# Ubiquinone and other terpenoid-quinone biosynthesis - Curtobacterium sp. BH-2-1-1
KEGG pathway cub00130
Organism: Curtobacterium sp. BH-2-1-1 (Prokaryotes > Bacteria > Actinomycetota > Curtobacterium)
The steps and any description are KEGG's general ones. This genome's genes are matched to them by orthology.
Class: Metabolism > Metabolism of cofactors and vitamins

Menaquinone biosynthesis, chorismate (+ polyprenyl-PP) => menaquinol (module M00116, partly present)
1. Chorismate <=> Isochorismate (R01717, EC 5.4.4.2). Catalysed by menaquinone-specific isochorismate synthase: BJK06_13750.
2. Isochorismate => 2-Succinyl-5-enolpyruvyl-6-hydroxy-3-cyclohexene-1-carboxylate. Isochorismate + 2-Oxoglutarate <=> 2-Succinyl-5-enolpyruvyl-6-hydroxy-3-cyclohexene-1-carboxylate + CO2 (R08165, EC 2.2.1.9). Catalysed by 2-succinyl-5-enolpyruvyl-6-hydroxy-3-cyclohexene-1-carboxylate synthase: BJK06_13745.
3. 2-Succinyl-5-enolpyruvyl-6-hydroxy-3-cyclohexene-1-carboxylate => (1R,6R)-6-Hydroxy-2-succinylcyclohexa-2,4-diene-1-carboxylate. Reaction R08166. No gene is listed for this step.
4. (1R,6R)-6-Hydroxy-2-succinylcyclohexa-2,4-diene-1-carboxylate => 2-Succinylbenzoate. 2-Succinylbenzoate + H2O <=> (1R,6R)-6-Hydroxy-2-succinylcyclohexa-2,4-diene-1-carboxylate (R04031, EC 4.2.1.113). Catalysed by o-succinylbenzoate synthase: BJK06_13710.
5. 2-Succinylbenzoate => 2-Succinylbenzoyl-CoA. ATP + 2-Succinylbenzoate + CoA <=> AMP + Diphosphate + 2-Succinylbenzoyl-CoA (R04030, EC 6.2.1.26). Catalysed by o-succinylbenzoate---CoA ligase: BJK06_13725.
6. 2-Succinylbenzoyl-CoA <=> 1,4-Dihydroxy-2-naphthoyl-CoA. 2-Succinylbenzoyl-CoA <=> 1,4-Dihydroxy-2-naphthoyl-CoA + H2O (R07263, EC 4.1.3.36). Catalysed by naphthoate synthase: BJK06_13720.
7. 1,4-Dihydroxy-2-naphthoyl-CoA => 1,4-Dihydroxy-2-naphthoate. Reaction R07262. No gene is listed for this step.
8. 1,4-Dihydroxy-2-naphthoate + all-trans-Polyprenyl diphosphate => Demethylmenaquinol. all-trans-Polyprenyl diphosphate + 1,4-Dihydroxy-2-naphthoate <=> Demethylmenaquinol + Diphosphate + CO2 (R10757, EC 2.5.1.74). Catalysed by 1,4-dihydroxy-2-naphthoate polyprenyltransferase: BJK06_13730.
9. Demethylmenaquinol => Menaquinol. Demethylmenaquinol + S-Adenosyl-L-methionine <=> Menaquinol + S-Adenosyl-L-homocysteine (R09736, EC 2.1.1.163). Catalysed by demethylmenaquinone methyltransferase / 2-methoxy-6-polyprenyl-1,4-benzoquinol methylase: BJK06_13755.

Further reactions
- 2-Methoxy-6-all-trans-polyprenyl-1,4-benzoquinol => 5-Methoxy-2-methyl-3-(all-trans-polyprenyl)benzene-1,4-diol. S-Adenosyl-L-methionine + 2-Methoxy-6-all-trans-polyprenyl-1,4-benzoquinol <=> S-Adenosyl-L-homocysteine + 5-Methoxy-2-methyl-3-(all-trans-polyprenyl)benzene-1,4-diol (R09737, EC 2.1.1.201). Catalysed by demethylmenaquinone methyltransferase / 2-methoxy-6-polyprenyl-1,4-benzoquinol methylase: BJK06_13755.
- 6-Amino-6-deoxyfutalosine => Futalosine. 6-Amino-6-deoxyfutalosine + H2O <=> Futalosine + Ammonia (R10695, EC 3.5.4.40). Catalysed by aminodeoxyfutalosine deaminase: BJK06_10540.
- Phylloquinone => Phylloquinol. Phylloquinone + NADH + H+ <=> Phylloquinol + NAD+ (R03816, EC 1.6.5.2). Catalysed by NAD(P)H dehydrogenase (quinone): BJK06_09625; NAD(P)H dehydrogenase (quinone): BJK06_04685; NAD(P)H dehydrogenase (quinone): BJK06_07615, BJK06_07750.
- Menaquinone => Menaquinol. Menaquinone + H+ + NADH <=> Menaquinol + NAD+ (R02964, EC 1.6.5.2). Catalysed by NAD(P)H dehydrogenase (quinone): BJK06_09625; NAD(P)H dehydrogenase (quinone): BJK06_04685; NAD(P)H dehydrogenase (quinone): BJK06_07615, BJK06_07750.
- 2-Polyprenyl-6-methoxy-1,4-benzoquinone + S-Adenosyl-L-methionine <=> 2-Polyprenyl-3-methyl-6-methoxy-1,4-benzoquinone + S-Adenosyl-L-homocysteine (R08774). Catalysed by demethylmenaquinone methyltransferase / 2-methoxy-6-polyprenyl-1,4-benzoquinol methylase: BJK06_13755.
